Phytohormone action > abscisic acid > perception and signalling > receptor activities > cytoplasm-localized receptor complex > regulatory phosphatase component
Aegilops tauschii, MapMan bin assignment (PLAZA 5.0)

Identifier: 11.1.2.1.1.2
Parent bin: Phytohormone action > abscisic acid > perception and signalling > receptor activities > cytoplasm-localized receptor complex

Genes assigned to this bin (2):
- AET3Gv20606900
- AET3Gv20518600
